# Variovorax paradoxus 295MFChir4.1

Carbohydrate-active enzymes of this genome, by CAZy family (locus or protein name [GenBank protein]).
Taxonomy ID: 34073
Lineage: cellular organisms; Bacteria; Pseudomonadati; Pseudomonadota; Betaproteobacteria; Burkholderiales; Comamonadaceae; Variovorax
Glycoside Hydrolases (GH) in 37 proteins; GlycosylTransferases (GT) in 45 proteins; Polysaccharide Lyases (PL) in 1 proteins; Carbohydrate Esterases (CE) in 3 proteins; Carbohydrate-Binding Modules (CBM) in 10 proteins

GH3
  ABL846_29885 [XPH17433.1]
  ABL846_06625 (NagZ) [XPH14739.1]
  ABL846_15240 [XPH11271.1]
GH13
  ABL846_10065 [XPH15395.1]
  ABL846_10070 (TreS) [XPH15396.1]
  ABL846_10020 [XPH15386.1]
  ABL846_29860 [XPH17428.1]
  ABL846_10015 [XPH15385.1]
  ABL846_02070 [XPH13864.1]
GH15
  ABL846_29875 [XPH17431.1]
  ABL846_04510 [XPH14330.1]
GH23
  ABL846_17185 [XPH11650.1]
  ABL846_15055 [XPH11234.1]
  ABL846_21140 [XPH12416.1]
  ABL846_04540 [XPH14336.1]
GH23+CBM50
  ABL846_11370 [XPH15640.1]
GH24
  ABL846_15535 [XPH11328.1]
  ABL846_14705 [XPH11166.1]
GH73
  ABL846_21040 (FlgJ) [XPH12396.1]
GH77+GH13
  ABL846_10090 [XPH16023.1]
GH102
  ABL846_25850 [XPH13307.1]
  ABL846_02590 [XPH13964.1]
GH103
  ABL846_04730 [XPH14374.1]
  ABL846_16950 (MltB) [XPH11605.1]
GH144
  ABL846_29880 [XPH17432.1]
GH176
  ABL846_03180 [XPH14075.1]
GH186
  ABL846_16380 [XPH11493.1]
GHnc
  ABL846_05555 [XPH14533.1]
  ABL846_19495 [XPH12098.1]
GT1
  ABL846_19585 [XPH12116.1]
GT2
  ABL846_09830 [XPH15348.1]
  ABL846_03500 [XPH14137.1]
  ABL846_03515 [XPH14140.1]
  ABL846_12735 [XPH15897.1]
  ABL846_03495 [XPH14136.1]
  ABL846_11130 [XPH15597.1]
  ABL846_29395 [XPH17341.1]
  ABL846_21425 [XPH12471.1]
  ABL846_04395 (MdoH) [XPH14307.1]
  ABL846_00855 [XPH13627.1]
  ABL846_03505 [XPH14138.1]
  ABL846_19790 [XPH12155.1]
GT2+GT2
  ABL846_03535 [XPH14144.1]
GT2+GT4
  ABL846_03465 [XPH14130.1]
GT4
  ABL846_10440 (SenB) [XPH15466.1]
  ABL846_05550 [XPH14532.1]
  ABL846_15975 [XPH11414.1]
  ABL846_15995 [XPH11418.1]
  ABL846_03175 [XPH15985.1]
  ABL846_03460 [XPH14129.1]
  ABL846_09840 [XPH15350.1]
GT4+GT2
  ABL846_03530 [XPH14143.1]
GT4+GT4+GT4
  ABL846_03450 (fragment) [XPH14127.1]
GT5
  ABL846_02050 (GlgA) [XPH13860.1]
GT14
  ABL846_32745 [XPH16542.1]
GT19
  ABL846_12400 (LpxB) [XPH15833.1]
GT20
  ABL846_04505 (OtsA) [XPH14329.1]
GT28
  ABL846_04175 (MurG) [XPH14266.1]
  ABL846_25010 [XPH13142.1]
GT30
  ABL846_18675 [XPH11941.1]
GT35
  ABL846_02045 [XPH13859.1]
GT51
  ABL846_04250 [XPH14280.1]
  ABL846_00120 [XPH13482.1]
  ABL846_05275 [XPH14479.1]
  ABL846_00095 [XPH13477.1]
GT84+GH189+GH94
  ABL846_27800 [XPH17031.1]
GT104
  ABL846_08515 (EarP) [XPH15105.1]
GT119
  ABL846_04170 (FtsW) [XPH14265.1]
  ABL846_04285 (RodA) [XPH14287.1]
GTnc
  ABL846_09835 [XPH15349.1]
  ABL846_03475 [XPH14132.1]
GTnc+GTnc
  ABL846_11145 [XPH15600.1]
PL10
  ABL846_06355 [XPH14689.1]
CE4
  ABL846_12715 [XPH15893.1]
  ABL846_19690 (PuuE) [XPH12136.1]
CE11
  ABL846_04205 (LpxC) [XPH14272.1]
CBM48+GH13
  ABL846_10085 (TreZ) [XPH15399.1]
  ABL846_02060 (GlgX) [XPH13862.1]
  ABL846_10080 (GlgX) [XPH15398.1]
  ABL846_10060 (GlgB) [XPH15394.1]
  ABL846_02065 (GlgB) [XPH13863.1]
CBM50
  ABL846_08625 [XPH15125.1]
  ABL846_25660 [XPH13269.1]
  ABL846_24840 (LysM) [XPH13109.1]
CBMnc
  ABL846_01830 [XPH13817.1]